AMP biosynthesis via de novo pathway in Haloarcula hispanica N601

Class: Purine metabolism. Proteins placed by automatic annotation (unreviewed entries).

Sub-pathway: AMP from IMP
Step 1 of 2: adenylosuccinate synthase (EC 6.3.4.4). Genes: purA (HISP_09560, V5TMB6)
  IMP + L-aspartate + GTP = N(6)-(1,2-dicarboxyethyl)-AMP + GDP + phosphate + 2 H(+) [RHEA:15753]
